A KEGG organism pathway
Organism: Bombus pyrosoma (Eukaryotes > Animals > Insects > Hymenoptera)
Derived from the reference map by orthology, which does not show that the pathway is active here.

Reactions
- Hydrogen selenide => Selenophosphoric acid. ATP + Hydrogen selenide + H2O <=> AMP + Selenophosphoric acid + Orthophosphate (R03595, EC 2.7.9.3). Catalysed by selenide, water dikinase: Sps1 (122573095).
- O-Phosphoseryl-tRNA(Sec) + Selenophosphoric acid => L-Selenocysteinyl-tRNA(Sec). O-Phosphoseryl-tRNA(Sec) + Selenophosphoric acid + H2O <=> L-Selenocysteinyl-tRNA(Sec) + 2 Orthophosphate (R08224, EC 2.9.1.2). Catalysed by O-phospho-L-seryl-tRNASec:L-selenocysteinyl-tRNA synthase: SecS (122575629).
- Selenate => Adenylyl selenate. ATP + Selenate <=> Diphosphate + Adenylyl selenate (R04929, EC 2.7.7.4). Catalysed by 3'-phosphoadenosine 5'-phosphosulfate synthase: Papss (122571754), 122576278.
- Se-Methyl-L-selenocysteine => Methaneselenol. Se-Methyl-L-selenocysteine + H2O <=> Pyruvate + Ammonia + Methaneselenol (R09366, EC 4.4.1.1, 4.4.1.13). Catalysed by kynurenine---oxoglutarate transaminase / cysteine-S-conjugate beta-lyase / glutamine---phenylpyruvate transaminase: Kyat (122565840); cystathionine gamma-lyase: Cth (122573887).
- Se-Methyl-L-selenocysteine => Methylselenopyruvate. Se-Methyl-L-selenocysteine + 4-Methylthio-2-oxobutanoic acid <=> Methylselenopyruvate + L-Methionine (R09373, EC 2.6.1.-). Catalysed by kynurenine---oxoglutarate transaminase / cysteine-S-conjugate beta-lyase / glutamine---phenylpyruvate transaminase: Kyat.
- L-Selenocystathionine => Selenohomocysteine. L-Selenocystathionine + H2O <=> Selenohomocysteine + Ammonia + Pyruvate (R04941, EC 4.4.1.13). Catalysed by kynurenine---oxoglutarate transaminase / cysteine-S-conjugate beta-lyase / glutamine---phenylpyruvate transaminase: Kyat.
- L-Selenomethionine => Methaneselenol. L-Selenomethionine + H2O <=> Methaneselenol + Ammonia + 2-Oxobutanoate (R04770, EC 4.4.1.1). Catalysed by cystathionine gamma-lyase: Cth.
- L-Selenomethionine => Selenomethionyl-tRNA(Met). ATP + L-Selenomethionine + tRNA(Met) <=> AMP + Diphosphate + Selenomethionyl-tRNA(Met) (R04773, EC 6.1.1.10). Catalysed by methionyl-tRNA synthetase: MetRS (122568456), MetRS-m (122576065).
- Selenite => Hydrogen selenide. Hydrogen selenide + 3 NADP+ + 3 H2O <=> Selenite + 3 NADPH + 5 H+ (R03596, EC 1.8.1.9). Catalysed by thioredoxin reductase (NADPH): Trxr1 (122570609).
- Methylselenic acid => Methaneselenol. 2 NADPH + 2 H+ + Methylselenic acid <=> 2 NADP+ + 2 H2O + Methaneselenol (R09372, EC 1.8.1.9). Catalysed by thioredoxin reductase (NADPH): Trxr1.

This pathway is Selenocompound metabolism - Bombus pyrosoma.
KEGG pathway bpyo00450
Class: Metabolism > Metabolism of other amino acids
